L-alanine degradation via dehydrogenase pathway in Paenibacillus macerans

Class: Amino-acid degradation. Proteins placed by automatic annotation (unreviewed entries).

Sub-pathway: NH(3) and pyruvate from L-alanine
Step 1 of 1: alanine dehydrogenase (EC 1.4.1.1). Genes: ald (DJ90_162, A0A090Z6B2)
  L-alanine + NAD(+) + H2O = pyruvate + NH4(+) + NADH + H(+) [RHEA:18405]
